EMBL GEMs Halomonas saccharevitans CGMCC 1 6493: Methionine Metabolism
Organism: Halomonas saccharevitans CGMCC 1 6493
18 reactions and 15 genes.
The model file names no subsystems; reactions are grouped by the subsystem or pathway that their identifiers have in BiGG, VMH, KEGG or MetaCyc, so a group may be only a fragment of its pathway.

1. Cystathionine b-lyase (CYSTL), EC 4.4.1.8
   L-Cystathionine + H2O -> L-Homocysteine + Ammonium + Pyruvate  (cytosol)
   Genes: WP_089849950.1 or WP_089850440.1

2. Adenosylhomocysteinase (AHCi), EC 3.3.1.1
   S-Adenosyl-L-homocysteine + H2O <-> Adenosine + L-Homocysteine  (cytosol)
   Genes: WP_089851728.1

3. Homocysteine S-methyltransferase (HCYSMT), EC 2.1.1.10
   S-Adenosyl-L-methionine + L-Homocysteine -> S-Adenosyl-L-homocysteine + H+ + L-Methionine  (cytosol)
   Genes: WP_089852239.1

4. S-adenosylhomocysteine nucleosidase (AHCYSNS), EC 3.2.2.9
   S-Adenosyl-L-homocysteine + H2O -> Adenine + S-Ribosyl-L-homocysteine  (cytosol)
   Genes: WP_089850134.1

5. S-ribosylhomocysteine cleavage enzyme (RHCCE), EC 4.4.1.21
   S-Ribosyl-L-homocysteine -> 4,5-dihydroxy-2,3-pentanedione + L-Homocysteine  (cytosol)
   Genes: WP_089850132.1

6. 4,5-dihydroxy-2,3-pentanedione cyclization (spontaneous) (DHPTDCs2)
   4,5-dihydroxy-2,3-pentanedione -> (2R,4S)-2-methyl-2,4-dihydroxydihydrofuran-3-one  (cytosol)
   Genes: none (spontaneous)

7. (2R,4S)-2-methyl-2,3,3,4-tetrahydroxytetrahydrofuran synthesis (spontaneous) (MTHTHFSs)
   H2O + (2R,4S)-2-methyl-2,4-dihydroxydihydrofuran-3-one -> (2R,4S)-2-methyl-2,3,3,4-tetrahydroxytetrahydrofuran  (cytosol)
   Genes: none (spontaneous)

8. Methionine synthase (METS), EC 2.1.1.13
   5-Methyltetrahydrofolate + L-Homocysteine -> H+ + L-Methionine + 5,6,7,8-Tetrahydrofolate  (cytosol)
   Genes: WP_089848908.1 or WP_089851859.1

9. Methionine adenosyltransferase (METAT), EC 2.5.1.6
   ATP + H2O + L-Methionine -> S-Adenosyl-L-methionine + Phosphate + Diphosphate  (cytosol)
   Genes: WP_089846664.1

10. Cytosine 5 methyltransferase (CYTOM), EC 2.1.1.37
   S-Adenosyl-L-methionine + Cytosine <-> S-Adenosyl-L-homocysteine + H+ + 5-Methylcytosine  (cytosol)

11. Methionine g lyase (METGL), EC 4.4.1.11
   H2O + L-Methionine -> 2-Oxobutanoate + Ammonium + Methanethiol  (cytosol)
   Genes: WP_089850440.1

12. Methionine oxidation (spontaneous) (METOX1s)
   Hydrogen peroxide + L-Methionine -> H2O + L-Methionine Sulfoxide  (cytosol)
   Genes: none (spontaneous)

13. L-methionine-S-oxide reductase (METSOXR1), EC 1.8.4.14
   L-Methionine Sulfoxide + Reduced thioredoxin -> H2O + L-Methionine + Oxidized thioredoxin  (cytosol)
   Genes: WP_089847908.1 or (WP_089847268.1 and WP_089851155.1)

14. Methionine oxidation 2 (spontaneous) (METOX2s)
   Hydrogen peroxide + L-Methionine -> H2O + L-methionine-R-sulfoxide  (cytosol)
   Genes: none (spontaneous)

15. L-methionine-R-sulfoxide reductase (METSOXR2), EC 1.8.4.14
   L-methionine-R-sulfoxide + Reduced thioredoxin -> H2O + L-Methionine + Oxidized thioredoxin  (cytosol)
   Genes: WP_089847908.1 or (WP_089847268.1 and WP_089847908.1)

16. METS (METS_1), EC 2.1.1.13
   5-Methyltetrahydrofolate + L-Homocysteine -> L-Methionine + 5,6,7,8-Tetrahydrofolate  (cytosol)
   Genes: WP_089848908.1 or WP_089851859.1

17. Homoserine O trans acetylase (HSERTA), EC 2.3.1.31
   Acetyl-CoA + L-Homoserine <-> CoA + O Acetyl L homoserine  (cytosol)
   Genes: WP_089852336.1 and WP_089852352.1

18. O acetylhomoserine  thiol  lyase (AHSERL2), EC 2.5.1.49
   Hydrogen sulfide + O Acetyl L homoserine -> Acetate + H+ + L-Homocysteine  (cytosol)
   Genes: WP_089849036.1

Genes: WP_089851728.1, WP_089850134.1, WP_089849036.1, WP_089849950.1, WP_089850440.1, WP_089852239.1, WP_089852336.1, WP_089852352.1, WP_089846664.1, WP_089848908.1, WP_089851859.1, WP_089847908.1, WP_089847268.1, WP_089851155.1, WP_089850132.1